A KEGG organism pathway
Organism: Schistosoma haematobium (urinary blood fluke) (Eukaryotes > Animals > other Protostomes > Flatworms)
The steps and any description are KEGG's general ones. This genome's genes are matched to them by orthology.

Reaction sequence 1
1. Pyruvate + Thiamin diphosphate => 2-(alpha-Hydroxyethyl)thiamine diphosphate. Pyruvate + Thiamin diphosphate <=> 2-(alpha-Hydroxyethyl)thiamine diphosphate + CO2 (R00014, EC 1.2.4.1). Catalysed by pyruvate dehydrogenase E1 component subunit alpha: MS3_00003528; pyruvate dehydrogenase E1 component subunit beta: PDHB1_1 (MS3_00005570).
2. 2-(alpha-Hydroxyethyl)thiamine diphosphate + Enzyme N6-(lipoyl)lysine <=> [Dihydrolipoyllysine-residue acetyltransferase] S-acetyldihydrolipoyllysine + Thiamin diphosphate (R03270, EC 1.2.4.1). Catalysed by pyruvate dehydrogenase E1 component subunit alpha: MS3_00003528; pyruvate dehydrogenase E1 component subunit beta: PDHB1_1.
3. [Dihydrolipoyllysine-residue acetyltransferase] S-acetyldihydrolipoyllysine <=> Acetyl-CoA + Enzyme N6-(dihydrolipoyl)lysine. Acetyl-CoA + Enzyme N6-(dihydrolipoyl)lysine <=> CoA + [Dihydrolipoyllysine-residue acetyltransferase] S-acetyldihydrolipoyllysine (R02569, EC 2.3.1.12). Catalysed by pyruvate dehydrogenase E2 component (dihydrolipoyllysine-residue acetyltransferase): MS3_00009425.
* Alternative to steps 1-3: Pyruvate => Acetyl-CoA. Pyruvate + CoA + NAD+ <=> Acetyl-CoA + CO2 + NADH + H+ (R00209, EC 1.2.1.104). Catalysed by pyruvate dehydrogenase E1 component subunit alpha: MS3_00003528; pyruvate dehydrogenase E1 component subunit beta: PDHB1_1; dihydrolipoyl dehydrogenase: MS3_00006363; pyruvate dehydrogenase E2 component (dihydrolipoyllysine-residue acetyltransferase): MS3_00009425.
4. Enzyme N6-(dihydrolipoyl)lysine <=> Enzyme N6-(lipoyl)lysine. Enzyme N6-(dihydrolipoyl)lysine + NAD+ <=> Enzyme N6-(lipoyl)lysine + NADH + H+ (R07618, EC 1.8.1.4). Catalysed by dihydrolipoyl dehydrogenase: MS3_00006363.

Further reactions
* (S)-Malate <=> Pyruvate + CO2. (S)-Malate + NADP+ <=> Pyruvate + CO2 + NADPH + H+ (R00216, EC 1.1.1.40). Catalysed by malate dehydrogenase (oxaloacetate-decarboxylating)(NADP+): ME1_1 (MS3_00002962).
* Oxaloacetate <=> (S)-Malate. (S)-Malate + NAD+ <=> Oxaloacetate + NADH + H+ (R00342, EC 1.1.1.37). Catalysed by malate dehydrogenase: MDH1_1 (MS3_00005651); malate dehydrogenase: MDH2 (MS3_00010820).
* Acetate <=> Acetyl adenylate. ATP + Acetate <=> Diphosphate + Acetyl adenylate (R00316, EC 6.2.1.1). Catalysed by acetyl-CoA synthetase: ACSS2_1 (MS3_00007924).
* Acetyl adenylate <=> Acetyl-CoA. Acetyl adenylate + CoA <=> AMP + Acetyl-CoA (R00236, EC 6.2.1.1). Catalysed by acetyl-CoA synthetase: ACSS2_1.
* Pyruvate => Oxaloacetate. ATP + Pyruvate + HCO3- <=> ADP + Orthophosphate + Oxaloacetate (R00344, EC 6.4.1.1). Catalysed by pyruvate carboxylase: PYC1_1 (MS3_00005353).
* Oxaloacetate <=> Phosphoenolpyruvate. GTP + Oxaloacetate <=> GDP + Phosphoenolpyruvate + CO2 (R00431, EC 4.1.1.32). Catalysed by phosphoenolpyruvate carboxykinase (GTP): PCK1 (MS3_00009663).
* Oxaloacetate <=> Phosphoenolpyruvate. ITP + Oxaloacetate <=> IDP + Phosphoenolpyruvate + CO2 (R00726, EC 4.1.1.32). Catalysed by phosphoenolpyruvate carboxykinase (GTP): PCK1.
* (S)-Lactate <=> Pyruvate. (S)-Lactate + NAD+ <=> Pyruvate + NADH + H+ (R00703, EC 1.1.1.27). Catalysed by L-lactate dehydrogenase: MS3_00003193, MS3_00004080, MS3_00004081, MS3_00004082.
* Acetaldehyde <=> Acetate. Acetaldehyde + NAD+ + H2O <=> Acetate + NADH + H+ (R00710, EC 1.2.1.3). Catalysed by aldehyde dehydrogenase (NAD+): ALDH1B1 (MS3_00008074); aldehyde dehydrogenase family 9 member A1: ALDH9A1_3 (MS3_00009869).
* Ethanol <=> Acetaldehyde. Ethanol + NAD+ <=> Acetaldehyde + NADH + H+ (R00754, EC 1.1.1.1). Catalysed by S-(hydroxymethyl)glutathione dehydrogenase / alcohol dehydrogenase: ADH5_1 (MS3_00003151).
* (R)-S-Lactoylglutathione => (R)-Lactate. (R)-S-Lactoylglutathione + H2O <=> Glutathione + (R)-Lactate (R01736, EC 3.1.2.6). Catalysed by hydroxyacylglutathione hydrolase: MS3_00003226.

This pathway is Pyruvate metabolism - Schistosoma haematobium (urinary blood fluke).
KEGG pathway shx00620
Class: Metabolism > Carbohydrate metabolism

Modules complete in this genome
* Pyruvate oxidation, pyruvate => acetyl-CoA (M00307)
